Bile acid biosynthesis in Opisthocomus hoazin

Class: Lipid metabolism. Proteins placed by automatic annotation (unreviewed entries).

Member: cholesterol 7alpha-monooxygenase (EC 1.14.14.23). Genes: N306_12429 (A0A091WEH3)
  cholesterol + reduced [NADPH--hemoprotein reductase] + O2 = 7alpha-hydroxycholesterol + oxidized [NADPH--hemoprotein reductase] + H2O + H(+) [RHEA:21812]
